EMBL GEMs Actinophytocola xinjiangensis CGMCC 4 4663: Fatty Acid Metabolism
Organism: Actinophytocola xinjiangensis CGMCC 4 4663
17 reactions and 9 genes.
The model file names no subsystems; reactions are grouped by the subsystem or pathway that their identifiers have in BiGG, VMH, KEGG or MetaCyc, so a group may be only a fragment of its pathway.

1. PLCD
   H2O + Phosphatidyl 1D myo inositol -> 1,2-Diacyl-sn-glycerol (dihexadecanoyl, n-C16:0) + H+ + 1D-myo-Inositol 1-phosphate  (cytosol)

2. PLIPA1E160, EC 3.1.1.32
   H2O + Phosphatidylethanolamine (dihexadecanoyl, n-C16:0) -> 2-Acyl-sn-glycero-3-phosphoethanolamine (n-C16:0) + H+ + Hexadecanoate (n-C16:0)  (cytosol)

3. Fatty acid oxidation (n-C16:0)
   ATP + 8 CoA + 7 FAD + 7 H2O + Hexadecanoate (n-C16:0) + 7 NAD+ -> 8 Acetyl-CoA + AMP + 7 FADH2 + 7 H+ + 7 NADH + Diphosphate  (cytosol)
   Genes: WP_075130747.1 and WP_075131780.1 and WP_075131781.1 and WP_075135429.1

4. Fatty acid synthase  n C80   lumped reaction, EC 2.3.1.85
   Acetyl-CoA + 8 H+ + 3 Malonyl-CoA + 6 NADPH -> 3 CO2 + 4 CoA + 2 H2O + 6 NADP+ + Octanoate (n-C8:0)  (cytosol)
   Genes: WP_075130879.1 and WP_075133783.1 and WP_075133871.1 and WP_084735438.1

5. Fatty acid synthase  n C100, EC 2.3.1.85
   3 H+ + Malonyl-CoA + 2 NADPH + Octanoate (n-C8:0) -> CO2 + CoA + Decanoate (n-C10:0) + H2O + 2 NADP+  (cytosol)
   Genes: WP_075130879.1 and WP_075133783.1 and WP_075133871.1 and WP_084735438.1

6. Fatty acid synthase  n C120, EC 2.3.1.85
   Decanoate (n-C10:0) + 3 H+ + Malonyl-CoA + 2 NADPH -> CO2 + CoA + Dodecanoate (n-C12:0) + H2O + 2 NADP+  (cytosol)
   Genes: WP_075130879.1 and WP_075133783.1 and WP_075133871.1 and WP_084735438.1

7. Fatty acid synthase  n C140, EC 2.3.1.85
   Dodecanoate (n-C12:0) + 3 H+ + Malonyl-CoA + 2 NADPH -> CO2 + CoA + H2O + 2 NADP+ + Tetradecanoate (n-C14:0)  (cytosol)
   Genes: WP_075134882.1 or (WP_075130879.1 and WP_075133783.1 and WP_075133871.1 and WP_084735438.1)

8. Fatty acid oxidation (tetradecanoate)
   ATP + 7 CoA + 6 FAD + 6 H2O + 6 NAD+ + Tetradecanoate (n-C14:0) -> 7 Acetyl-CoA + AMP + 6 FADH2 + 6 H+ + 6 NADH + Diphosphate  (cytosol)
   Genes: WP_075130747.1 and WP_075131780.1 and WP_075131781.1 and WP_075135429.1

9. Fatty acid synthase  n C160, EC 2.3.1.85
   3 H+ + Malonyl-CoA + 2 NADPH + Tetradecanoate (n-C14:0) -> CO2 + CoA + H2O + Hexadecanoate (n-C16:0) + 2 NADP+  (cytosol)
   Genes: WP_075130879.1 and WP_075133783.1 and WP_075133871.1 and WP_084735438.1

10. Fatty acid synthase  n C180, EC 2.3.1.85
   3 H+ + Hexadecanoate (n-C16:0) + Malonyl-CoA + 2 NADPH -> CO2 + CoA + H2O + 2 NADP+ + Octadecanoate (n-C18:0)  (cytosol)
   Genes: WP_075130879.1 and WP_075133783.1 and WP_075133871.1 and WP_084735438.1

11. Fatty acid oxidation (octadecanoate)
   ATP + 9 CoA + 8 FAD + 8 H2O + 8 NAD+ + Octadecanoate (n-C18:0) -> 9 Acetyl-CoA + AMP + 8 FADH2 + 8 H+ + 8 NADH + Diphosphate  (cytosol)
   Genes: WP_075130747.1 and WP_075131780.1 and WP_075131781.1 and WP_075135429.1

12. FAS200
   3 H+ + Malonyl-CoA + 2 NADPH + Octadecanoate (n-C18:0) -> CO2 + CoA + H2O + 2 NADP+ + Arachidic acid  (cytosol)
   Genes: WP_075130879.1 and WP_075133783.1 and WP_075133871.1 and WP_084735438.1

13. Fatty acid synthase  n C181
   4 H+ + Hexadecanoate (n-C16:0) + Malonyl-CoA + 3 NADPH + O2 -> CO2 + CoA + 3 H2O + 3 NADP+ + Octadecenoate (n-C18:1)  (cytosol)
   Genes: WP_075130879.1 and WP_075133783.1 and WP_075133871.1 and WP_084735438.1

14. FAO10
   ATP + 9 CoA + 7 FAD + 8 H2O + 8 NAD+ + Octadecenoate (n-C18:1) -> 9 Acetyl-CoA + AMP + 7 FADH2 + 8 H+ + 8 NADH + Diphosphate  (cytosol)
   Genes: WP_075130747.1 and WP_075131780.1 and WP_075131781.1 and WP_075135429.1

15. Fatty acid synthase  n C161
   4 H+ + Malonyl-CoA + 3 NADPH + O2 + Tetradecanoate (n-C14:0) -> CO2 + CoA + 3 H2O + Hexadecenoate (n-C16:1) + 3 NADP+  (cytosol)
   Genes: WP_075130879.1 and WP_075133783.1 and WP_075133871.1 and WP_084735438.1

16. FAO11
   ATP + 8 CoA + 6 FAD + 7 H2O + Hexadecenoate (n-C16:1) + 7 NAD+ -> 8 Acetyl-CoA + AMP + 6 FADH2 + 7 H+ + 7 NADH + Diphosphate  (cytosol)
   Genes: WP_075130747.1 and WP_075131780.1 and WP_075131781.1 and WP_075135429.1

17. PLIPA1E180, EC 3.1.1.32
   H2O + Phosphatidylethanolamine (dioctadecanoyl, n-C18:0) -> 2-Acyl-sn-glycero-3-phosphoethanolamine (n-C18:0) + H+ + Octadecanoate (n-C18:0)  (cytosol)